# Nicotinate and nicotinamide metabolism - Bifidobacterium pseudolongum
KEGG pathway bpsp00760
Organism: Bifidobacterium pseudolongum (Prokaryotes > Bacteria > Actinomycetota > Bifidobacterium)
Projected from a reference pathway through KEGG orthologs, so not all of it need apply to this organism.
Class: Metabolism > Metabolism of cofactors and vitamins

[Reactions]
* Nicotinate D-ribonucleotide <=> Deamino-NAD+. ATP + Nicotinate D-ribonucleotide <=> Diphosphate + Deamino-NAD+ (R03005, EC 2.7.7.18). Catalysed by nicotinate-nucleotide adenylyltransferase: AH67_04040.
* Deamino-NAD+ => NAD+. ATP + Deamino-NAD+ + L-Glutamine + H2O <=> AMP + Diphosphate + NAD+ + L-Glutamate (R00257, EC 6.3.5.1). Catalysed by NAD+ synthase (glutamine-hydrolysing): AH67_05915.
* Nicotinate D-ribonucleotide <=> Nicotinate. Nicotinate D-ribonucleotide + Diphosphate + ADP + Orthophosphate <=> Nicotinate + 5-Phospho-alpha-D-ribose 1-diphosphate + ATP + H2O + H+ (R01724, EC 6.3.4.21). Catalysed by nicotinate phosphoribosyltransferase: AH67_01480.
* Deamino-NAD+ => Nicotinate D-ribonucleotide. Deamino-NAD+ + H2O <=> AMP + Nicotinate D-ribonucleotide (R03004, EC 3.6.1.22). Catalysed by NAD+ diphosphatase: AH67_07400.
* Nicotinamide => Nicotinate. Nicotinamide + H2O <=> Nicotinate + Ammonia (R01268, EC 3.5.1.19). Catalysed by nicotinamidase/pyrazinamidase: AH67_06145.
* NAD+ => Nicotinamide D-ribonucleotide. NAD+ + H2O <=> AMP + Nicotinamide D-ribonucleotide (R00103, EC 3.6.1.22). Catalysed by NAD+ diphosphatase: AH67_07400.
* Nicotinamide D-ribonucleotide <=> NAD+. ATP + Nicotinamide D-ribonucleotide <=> Diphosphate + NAD+ (R00137, EC 2.7.7.18). Catalysed by nicotinate-nucleotide adenylyltransferase: AH67_04040.
* NAD+ => NADP+. ATP + NAD+ <=> ADP + NADP+ (R00104, EC 2.7.1.23). Catalysed by NAD+ kinase: AH67_04010.
* NAD+ => Nicotinamide. NAD+ + Histone N6-acetyl-L-lysine + H2O <=> Nicotinamide + Histone-L-lysine + O-Acetyl-ADP-ribose + H+ (R10633, EC 2.3.1.286). Catalysed by NAD-dependent protein deacetylase/lipoamidase: AH67_08485.
* NAD+ => Nicotinamide. NAD+ + Protein N6-acetyl-L-lysine + H2O <=> Nicotinamide + Protein lysine + O-Acetyl-ADP-ribose + H+ (R10634, EC 2.3.1.286). Catalysed by NAD-dependent protein deacetylase/lipoamidase: AH67_08485.
* NAD+ <=> NADP+. NADPH + NAD+ + H+ <=> NADP+ + NADH + H+ (R13176, EC 7.1.1.1). Catalysed by proton-translocating NAD(P)+ transhydrogenase subunit alpha: AH67_04855, AH67_04860; proton-translocating NAD(P)+ transhydrogenase subunit beta: AH67_04850.
* Nicotinamide D-ribonucleotide => Nicotinate D-ribonucleotide. Nicotinamide D-ribonucleotide + H2O <=> Nicotinate D-ribonucleotide + Ammonia (R02322, EC 3.5.1.42). Catalysed by nicotinamide-nucleotide amidase: AH67_06080.
